putrescine biosynthesis III

Organism: Zea mays Il14H
Source: MaizeGDB_E2P2_Il14H E2P2 pathway table (computationally predicted pathway/genome database)

Reactions in order:
1. H2O + L-arginine => urea + L-ornithine (EC 3.5.3.1; ARGINASE-RXN)
   enzyme: arginase, encoded by Zm00028ab430510
2. L-ornithine + H+ => putrescine + CO2 (EC 4.1.1.17; ORNDECARBOX-RXN)
   enzyme: ornithine decarboxylase, encoded by Zm00028ab116340, Zm00028ab328290, Zm00028ab340350

Genes (4): Zm00028ab430510, Zm00028ab116340, Zm00028ab328290, Zm00028ab340350

Identifier: PWY-46
Synonyms: ODC pathway
Pathway class: Putrescine Biosynthesis
Part of: superpathway of polyamine biosynthesis II
Linked pathways: putrescine -> spermidine biosynthesis I
Evidence in the reference record: experimental

Summary (from the reference record of this pathway):
General Backround The polyamines (the most common of which are putrescine, spermidine, and spermine) are a group of positively charged organic polycations that are involved in many biological processes, including binding to nucleic acids, stabilizing membranes, and stimulating several enzymes [PMID 3157043, 4873311, 1409623, 2185470]. While it is clear that polyamines are essential for normal cell growth, we still do not fully understand their specific molecular functions in vivo [PMID 3157043]. putrescine and spermidine are found in all life forms, and spermine is found mostly in eukaryotes. putrescine can be formed either directly from L-ornithine by ornithine decarboxylase (ODC) (see putrescine biosynthesis III) or indirectly from L-arginine by arginine decarboxylase (ADC) (see putrescine biosynthesis I and putrescine biosynthesis II). While the ODC pathway was considered the only mammalian pathway for polyamine biosynthesis, recently the presence of the ADC pathway in mammals has been demonstrated [PMID 11804860, 14738999]. In higher plants the presence of both pathways has been known for some time [PMID 11537482]. In bacteria, both pathways are common, and are often found side by side in the same organism [PMID 3157043]. About This Pathway In the ODC pathway putrescine is generated in a single reaction from L-ornithine by the enzyme ornithine decarboxylase. L-ornithine can be decarboxylated into putrescine for two purposes - either anabolically, for the generation of putrescine as a polyamine on its own, or as a precursor of spermidine, or catabolically, as a carbon and nitrogen source. Catabolic L-ornithine degradation is illustrated in the pathway superpathway of ornithine degradation. Enteric bacteria possess two forms of ornithine decarboxylase, a biosynthetic (or constitutive) form (for example, ornithine decarboxylase, biosynthetic), apparently present in all strains of Escherichia coli, and a biodegradative (or inducible) form (for example, ornithine decarboxylase, degradative), which is present in only some strains of Escherichia coli [PMID 3157043, 1939141]. Other organisms, such as Pseudomonas aeruginosa appear to have only a single ornithine decarboxylase, which is regulated in a complex manner to ensure proper expression for both polyamine biosynthesis and catabolism. Biosynthetic ornithine decarboxylase is inhibited by both putrescine and spermidine, and is activated by GTP and other nucleotides [PMID 4370496]. A synthetic compound, difluoromethylornithine, is a very potent mechanism-based (suicide) irreversible inhibitor of most ornithine decarboxylases, which has attracted much attention [PMID 6421528]. Interestingly, the Escherichia coli K-12 enzyme is completely immune to this inhibitor [PMID 6800359]. The formation of putrescine by the catalytic action of ornithine decarboxylase in Saccharomyces cerevisiae has been determined utilizing null mutants of the encoding gene (Δspe1) which are unable to grow but can be rescued by addition of polyamines to the growth medium [PMID 7929015, 7492339]. The regulation of the ornithine decarboxylase activity in yeast has been proposed to occur via an antizyme-like mechanism which controls the degradation of the enzyme [PMID 11535806].
